Organism: Photobacterium ganghwense. Proteins placed by automatic annotation (unreviewed entries).

Sub-pathway: (S)-dihydroorotate from bicarbonate
Step 1 of 3: carbamoyl-phosphate synthase (glutamine-hydrolyzing) (EC 6.3.5.5); glutaminase (EC 3.5.1.2). Genes: carA (ABT57_17145, A0A0J1H7C2)
  hydrogencarbonate + L-glutamine + 2 ATP + H2O = carbamoyl phosphate + L-glutamate + 2 ADP + phosphate + 2 H(+) [RHEA:18633]
  L-glutamine + H2O = L-glutamate + NH4(+) [RHEA:15889]
Step 1 of 3: carbamoyl-phosphate synthase (glutamine-hydrolyzing) (EC 6.3.5.5); carbamoyl-phosphate synthase (ammonia) (EC 6.3.4.16). Genes: carB (ABT57_17150, A0A0J1H7F0)
  hydrogencarbonate + L-glutamine + 2 ATP + H2O = carbamoyl phosphate + L-glutamate + 2 ADP + phosphate + 2 H(+) [RHEA:18633]
  hydrogencarbonate + NH4(+) + 2 ATP = carbamoyl phosphate + 2 ADP + phosphate + 2 H(+) [RHEA:18029]
Step 2 of 3: aspartate carbamoyltransferase (EC 2.1.3.2). Genes: pyrB (ABT57_03100, A0A0J1HI08)
  carbamoyl phosphate + L-aspartate = N-carbamoyl-L-aspartate + phosphate + H(+) [RHEA:20013]
Step 3 of 3: dihydroorotase (EC 3.5.2.3). Genes: pyrC (ABT57_04985, A0A0J1K8X6)
  (S)-dihydroorotate + H2O = N-carbamoyl-L-aspartate + H(+) [RHEA:24296]

Sub-pathway: orotate from (S)-dihydroorotate (quinone route)
Step 1 of 1: dihydroorotate dehydrogenase (quinone) (EC 1.3.5.2). Genes: pyrD (ABT57_18290, A0A0J1H596)
  (S)-dihydroorotate + a quinone = orotate + a quinol [RHEA:30187]

Sub-pathway: UMP from orotate
Step 1 of 2: orotate phosphoribosyltransferase (EC 2.4.2.10). Genes: pyrE (ABT57_21065, A0A0J1JTX0)
  orotidine 5'-phosphate + diphosphate = orotate + 5-phospho-alpha-D-ribose 1-diphosphate [RHEA:10380]
Step 2 of 2: orotidine-5'-phosphate decarboxylase (EC 4.1.1.23). Genes: pyrF (ABT57_01160, A0A0J1HIF7)
  orotidine 5'-phosphate + H(+) = UMP + CO2 [RHEA:11596]

Pathway: UMP biosynthesis via de novo pathway (pyrimidine metabolism) in Photobacterium ganghwense.
